Pathway: RNA degradation - Paralcaligenes sp. KSB-10
KEGG pathway park03018
Organism: Paralcaligenes sp. KSB-10 (Prokaryotes > Bacteria > Betaproteobacteria > Paralcaligenes)
Projected from a reference pathway through KEGG orthologs, so not all of it need apply to this organism.
Class: Genetic Information Processing > Folding, sorting and degradation

The correct processing, quality control and turnover of cellular RNA molecules are critical to many aspects in the expression of genetic information. In eukaryotes, two major pathways of mRNA decay exist and both pathways are initiated by poly(A) shortening of the mRNA. In the 5' to 3' pathway, this is followed by decapping which then permits the 5' to 3' exonucleolytic degradation of transcripts. In the 3' to 5' pathway, the exosome, a large multisubunit complex, plays a key role. The exosome exists in archaeal cells, too. In bacteria, endoribonuclease E, a key enzyme involved in RNA decay and processing, organizes a protein complex called degradosome. RNase E or R interacts with the phosphate-dependent exoribonuclease polynucleotide phosphorylase, DEAD-box helicases, and additional factors in the RNA-degrading complex.

[Genes]
- LSG25_20335: RNA pyrophosphohydrolase [K08311; EC 3.6.1.-]
- LSG25_06575: Rne/Rng family ribonuclease [K08300; EC 3.1.26.12]
- eno (LSG25_06285): phosphopyruvate hydratase [K01689; EC 4.2.1.11]
- pnp (LSG25_09845): polyribonucleotide nucleotidyltransferase [K00962; EC 2.7.7.8]
- LSG25_10335: DEAD/DEAH box helicase [K11927; EC 5.6.2.7]
- LSG25_15195: DEAD/DEAH box helicase [K11927; EC 5.6.2.7]
- rnr (LSG25_00570): ribonuclease R [K12573; EC 3.1.13.1]
- recQ (LSG25_10430): DNA helicase RecQ [K03654; EC 5.6.2.4]
- rho (LSG25_04330): transcription termination factor Rho [K03628]
- dnaK (LSG25_10045): molecular chaperone DnaK [K04043]
- groL (LSG25_19595): chaperonin GroEL [K04077; EC 5.6.1.7]
- hfq (LSG25_04180): RNA chaperone Hfq [K03666]
- ppk1 (LSG25_07485): polyphosphate kinase 1 [K00937; EC 2.7.4.1]
- pcnB (LSG25_07850): polynucleotide adenylyltransferase PcnB [K00970; EC 2.7.7.19]
